Lipids in Thermobaculum terrenum ATCC BAA 798
Subsystem of EMBL GEMs Thermobaculum terrenum ATCC BAA 798, a genome-scale metabolic model of Thermobaculum terrenum ATCC BAA 798. It holds 4 reactions and 1 gene.
The model file names no subsystems; reactions are grouped by the subsystem or pathway that their identifiers have in BiGG, VMH, KEGG or MetaCyc, so a group may be only a fragment of its pathway.

1. Acetyl CoA C acyltransferase  decanoyl CoA, EC 2.3.1.16
   Acetyl-CoA + Decanoyl CoA <-> 3-Oxododecanoyl-CoA + CoA  (cytosol)

2. Acetyl CoA C acyltransferase  dodecanoyl CoA
   Acetyl-CoA + Dodecanoyl CoA n C120CoA <-> 3-Oxotetradecanoyl-CoA + CoA  (cytosol)

3. Acyl CoA dehydrogenase  decanoyl CoA, EC 1.1.1, 1.3.99.3
   NAD+ + Decanoyl CoA <-> Trans-Dec-2-enoyl-CoA + H+ + NADH  (cytosol)
   Genes: WP_012874321.1

4. Acyl CoA dehydrogenase  dodecanoyl CoA
   NAD+ + Dodecanoyl CoA n C120CoA <-> H+ + NADH + Trans Dodec 2 enoyl CoA  (cytosol)
   Genes: WP_012874321.1